Protein lipoylation via endogenous pathway in Actinomyces bowdenii

Class: Protein modification. Proteins placed by automatic annotation (unreviewed entries).

Sub-pathway: protein N(6)-(lipoyl)lysine from octanoyl-[acyl-carrier-protein]
Step 1 of 2: lipoyl(octanoyl) transferase (EC 2.3.1.181). Genes: lipB (EII10_11190, A0A3P1UTW2)
  octanoyl-[ACP] + L-lysyl-[protein] = N(6)-octanoyl-L-lysyl-[protein] + holo-[ACP] + H(+) [RHEA:17665]
Step 2 of 2: lipoyl synthase (EC 2.8.1.8). Genes: lipA (EII10_11185, A0A3P1USI1)
  [[Fe-S] cluster scaffold protein carrying a second [4Fe-4S](2+) cluster] + N(6)-octanoyl-L-lysyl-[protein] + 2 oxidized [2Fe-2S]-[ferredoxin] + 2 S-adenosyl-L-methionine + 4 H(+) = [[Fe-S] cluster scaffold protein] + N(6)-[(R)-dihydrolipoyl]-L-lysyl-[protein] + 4 Fe(3+) + 2 hydrogen sulfide + 2 5'-deoxyadenosine + 2 L-methionine + 2 reduced [2Fe-2S]-[ferredoxin] [RHEA:16585]
